Pathway: Dioxin degradation - Planococcus plakortidis
KEGG pathway ppla00621
Organism: Planococcus plakortidis (Prokaryotes > Bacteria > Bacilli > Planococcus)
The steps and any description are KEGG's general ones. This genome's genes are matched to them by orthology.
Class: Metabolism > Xenobiotics biodegradation and metabolism

[Reactions]
  2-Hydroxy-2,4-pentadienoate => 4-Hydroxy-2-oxopentanoate. 2-Hydroxy-2,4-pentadienoate + H2O <=> 4-Hydroxy-2-oxopentanoate (R02601, EC 4.2.1.80). Catalysed by 2-keto-4-pentenoate hydratase: BBI15_13650.
  2-Hydroxymuconate <=> gamma-Oxalocrotonate (R03966, EC 5.3.2.6). Catalysed by 4-oxalocrotonate tautomerase: BBI15_08440.
